Ascorbate and aldarate metabolism - Python bivittatus (Burmese python)
KEGG pathway pbi00053
Organism: Python bivittatus (Burmese python) (Eukaryotes > Animals > Reptiles > Squamata)
The steps and any description are KEGG's general ones. This genome's genes are matched to them by orthology.
Class: Metabolism > Carbohydrate metabolism

Ascorbate biosynthesis, animals, glucose-1P => ascorbate (module M00129, complete in this genome)
(1) D-Glucose 1-phosphate => UDP-glucose. UTP + D-Glucose 1-phosphate <=> Diphosphate + UDP-glucose (R00289, EC 2.7.7.9). Catalysed by UTP--glucose-1-phosphate uridylyltransferase: UGP2 (103058635).
(2) UDP-glucose => UDP-glucuronate. UDP-glucose + H2O + 2 NAD+ <=> UDP-glucuronate + 2 NADH + 2 H+ (R00286, EC 1.1.1.22). Catalysed by UDPglucose 6-dehydrogenase: UGDH (103054163).
(3) UDP-glucuronate <=> beta-D-Glucuronoside. UDP-glucuronate + ROH <=> UDP + beta-D-Glucuronoside (R01383, EC 2.4.1.17). Catalysed by glucuronosyltransferase: UGT2A2 (103057215), 103068173.
(4) beta-D-Glucuronoside => D-Glucuronate. H2O + beta-D-Glucuronoside <=> D-Glucuronate + Alcohol (R01478, EC 3.2.1.31). Catalysed by beta-glucuronidase: GUSB (103064207); klotho: KL (103051072).
(5) D-Glucuronate <=> L-Gulonate. L-Gulonate + NADP+ <=> D-Glucuronate + NADPH + H+ (R01481, EC 1.1.1.2). Catalysed by alcohol dehydrogenase (NADP+): AKR1A1 (103067202).
(6) L-Gulonate <=> L-Gulono-1,4-lactone. L-Gulono-1,4-lactone + H2O <=> L-Gulonate (R02933, EC 3.1.1.17). Catalysed by gluconolactonase: RGN (103064686).
(7) L-Gulono-1,4-lactone => Ascorbate. L-Gulono-1,4-lactone + Oxygen <=> L-xylo-Hexulonolactone + Hydrogen peroxide (R03184, EC 1.1.3.8). Catalysed by L-gulonolactone oxidase: 103058013. Then: Ascorbate <=> L-xylo-Hexulonolactone (R00647). Non-enzymatic. Alternatively: L-Gulono-1,4-lactone + Oxygen <=> Ascorbate + Hydrogen peroxide (R10053, EC 1.1.3.8). Catalysed by L-gulonolactone oxidase: 103058013.

Further reactions
* myo-Inositol => D-Glucuronate. myo-Inositol + Oxygen <=> D-Glucuronate + H2O (R01184, EC 1.13.99.1). Catalysed by inositol oxygenase: MIOX (103051449).
* L-Galactose => L-Galactono-1,4-lactone. L-Galactose + NAD+ <=> L-Galactono-1,4-lactone + NADH + H+ (R07675, EC 1.1.1.122). Catalysed by D-threo-aldose 1-dehydrogenase: HSD17B14 (103058978).
* UDP-glucuronate => D-Glucuronate. UDP-glucuronate + H2O <=> UDP + D-Glucuronate (R08615, EC 2.4.1.17). Catalysed by glucuronosyltransferase: UGT2A2, 103068173.
* D-Glucuronolactone <=> D-Glucarate. D-Glucuronolactone + NAD+ + 2 H2O <=> D-Glucarate + NADH + H+ (R02957, EC 1.2.1.3). Catalysed by aldehyde dehydrogenase (NAD+): ALDH2 (103051894), ALDH16A1 (103055918), ALDH3A2 (103061734); aldehyde dehydrogenase family 9 member A1: ALDH9A1 (103056986); aldehyde dehydrogenase family 7 member A1: ALDH7A1 (103049565).
* 2,5-Dioxopentanoate <=> 2-Oxoglutarate. 2,5-Dioxopentanoate + NADP+ + H2O <=> 2-Oxoglutarate + NADPH + H+ (R00264, EC 1.2.1.3). Catalysed by aldehyde dehydrogenase (NAD+): ALDH2, ALDH16A1, ALDH3A2.

Modules complete in this genome
* Ascorbate biosynthesis, animals, glucose-1P => ascorbate (M00129)
